Lipoprotein biosynthesis (N-acyl transfer) in Collimonas arenae

Class: Protein modification. Proteins placed by automatic annotation (unreviewed entries).

Member: apolipoprotein N-acyltransferase (EC 2.3.1.269). Genes: lnt (LT85_4131, A0A0A1FI39), lnt (CAter282_3639, A0A127PVL0), lnt (CAter282_2875, A0A127QKL2)
  N-terminal S-1,2-diacyl-sn-glyceryl-L-cysteinyl-[lipoprotein] + a glycerophospholipid = N-acyl-S-1,2-diacyl-sn-glyceryl-L-cysteinyl-[lipoprotein] + a 2-acyl-sn-glycero-3-phospholipid + H(+) [RHEA:48228]
